Fatty acid beta-oxidation in Phaeovulum veldkampii DSM 11550

Class: Lipid metabolism. Proteins placed by automatic annotation (unreviewed entries).

Member: 3-hydroxyacyl-CoA dehydrogenase (EC 1.1.1.35). Genes: C5F46_04660 (A0A2T4JKK9)
  a (3S)-3-hydroxyacyl-CoA + NAD(+) = a 3-oxoacyl-CoA + NADH + H(+) [RHEA:22432]
